Reactions without an EC number in the metabolic network rhea_BACTN of Bacteroides thetaiotaomicron (strain ATCC 29148 / DSM 2079 / JCM 5827 / CCUG 10774 / NCTC 10582 / VPI-5482 / E50)

- H(+) (translocated) <=> H(+) [generic compartment 1]
- D-ribitol 5-phosphate + H2O <=> ribitol + phosphate [generic compartment 1]. Genes: BT_0970
- D-ribitol 1-phosphate + H2O <=> ribitol + phosphate [generic compartment 1]. Genes: BT_0970
- N(6)-succinyl-L-lysyl-[protein] + NAD(+) + H2O <=> L-lysyl-[protein] + 2''-O-succinyl-ADP-D-ribose + nicotinamide [generic compartment 1]. Genes: BT_2975
- N(6),N(6),N(6)-trimethyl-L-lysyl-[protein] + 3 S-adenosyl-L-homocysteine <=> L-lysyl-[protein] + 3 S-adenosyl-L-methionine [generic compartment 1]. Genes: BT_0314
- CMP + a 1,2-diacyl-sn-glycero-3-phospho-(1D-myo-inositol-3-phosphate) <=> a CDP-1,2-diacyl-sn-glycerol + 1D-myo-inositol 3-phosphate [generic compartment 1]. Genes: BT_1523
- CMP + 1,2-di-(9Z-octadecenoyl)-sn-glycero-3-phospho-(1D-myo-inositol-3-phosphate) + H(+) <=> 1D-myo-inositol 3-phosphate + 1,2-di-(9Z-octadecenoyl)-sn-glycero-3-cytidine-5'-diphosphate [generic compartment 1]. Genes: BT_1523
- a 1,2-diacyl-sn-glycerol + inositol-1-phospho-N-(2-hydroxy-fatty acyl)-dihydroceramide <=> a 1,2-diacyl-sn-glycero-3-phospho-(1D-myo-inositol) + N-(2-hydroxy-fatty acyl)-dihydroceramide [generic compartment 1]. Genes: BT_1522
- holo-[ACP] + a lyso-glycine lipid <=> a (3R)-hydroxyacyl-[ACP] + glycine [generic compartment 1]. Genes: GLSB_BACTN
- a fatty acyl-[ACP] + a lyso-glycine lipid <=> holo-[ACP] + a glycine lipid [generic compartment 1]. Genes: GLSAA_BACTN
- (3R)-hydroxyhexadecanoyl-[ACP] + glycine <=> holo-[ACP] + N-[(3R)-3-hydroxyhexadecanoyl]-glycine [generic compartment 1]. Genes: GLSB_BACTN
- hexadecanoyl-[ACP] + N-[(3R)-3-hydroxyhexadecanoyl]-glycine <=> holo-[ACP] + N-[(3R)-3-(hexadecanoyloxy)hexadecanoyl]-glycine [generic compartment 1]. Genes: GLSAA_BACTN
